Selenocysteinyl-tRNA(Sec) biosynthesis in Pythium oligandrum

Class: Aminoacyl-tRNA biosynthesis. Proteins placed by automatic annotation (unreviewed entries).

Sub-pathway: selenocysteinyl-tRNA(Sec) from L-seryl-tRNA(Sec) (archaeal/eukaryal route)
Step 2 of 2: O-phospho-L-seryl-tRNA(Sec):L-selenocysteinyl-tRNA synthase (EC 2.9.1.2). Genes: Poli38472_003316 (A0A8K1FCN6)
  O-phospho-L-seryl-tRNA(Sec) + selenophosphate + H2O = L-selenocysteinyl-tRNA(Sec) + 2 phosphate [RHEA:25041]
